A KEGG organism pathway
Organism: Acholeplasma brassicae (Prokaryotes > Bacteria > Mycoplasmatota > Acholeplasma)
Genes are placed on KEGG's reference pathway by orthology. The organism may not use every step.

Reaction sequence 1 (genes listed for only part of it)
1) D-Glucose 1-phosphate => UDP-glucose. UTP + D-Glucose 1-phosphate <=> Diphosphate + UDP-glucose (R00289, EC 2.7.7.9). Catalysed by UTP--glucose-1-phosphate uridylyltransferase: galU (BN85308720).
2) UDP-glucose => Amylose. Reaction R00292. No gene is listed for this step.
3) From the substrate of step 1: D-Glucose 1-phosphate => ADP-glucose. ATP + D-Glucose 1-phosphate <=> Diphosphate + ADP-glucose (R00948, EC 2.7.7.27). Catalysed by glucose-1-phosphate adenylyltransferase: glgC (BN85311100).
4) ADP-glucose => Amylose. ADP-glucose + Amylose <=> ADP + Amylose (R02421, EC 2.4.1.21). Catalysed by starch synthase: glgA (BN85311090).
5) Amylose <=> Starch (R02110, EC 2.4.1.18). Catalysed by 1,4-alpha-glucan branching enzyme: glgB (BN85306260).

Reaction sequence 2
1) Starch => D-Glucose 1-phosphate. Starch + Orthophosphate <=> Amylose + D-Glucose 1-phosphate (R02111, EC 2.4.1.1). Catalysed by glycogen phosphorylase: glgP (BN85306270); pullulanase: BN85306850, pulA (BN85303380).
2) D-Glucose 1-phosphate <=> D-Glucose 6-phosphate (R08639, EC 5.4.2.2). Catalysed by phosphoglucomutase: pgm (BN85308620).

Further reactions
- D-Glucose => D-Glucose 6-phosphate. ATP + D-Glucose <=> ADP + D-Glucose 6-phosphate (R00299, EC 2.7.1.2). Catalysed by glucokinase: BN85302320.
- D-Glucose 6-phosphate <=> D-Fructose 6-phosphate (R00771, EC 5.3.1.9). Catalysed by glucose-6-phosphate isomerase: pgi (BN85316080).
- Cellobiose => D-Glucose. Cellobiose + H2O <=> 2 D-Glucose (R00306, EC 3.2.1.21). Catalysed by beta-glucosidase: BN85309520, bglX (BN85304390), bglX (BN85304700).
- Cellobiose => D-Glucose 1-phosphate + D-Glucose. Cellobiose + Orthophosphate <=> D-Glucose 1-phosphate + D-Glucose (R00952, EC 2.4.1.20). Catalysed by cellobiose phosphorylase: cbp (BN85304540), BN85307890.
- Cellodextrin => Cellobiose + D-Glucose. Cellodextrin + (n-2) H2O <=> (n-2) D-Glucose + Cellobiose (R02887, EC 3.2.1.21). Catalysed by beta-glucosidase: BN85309520, bglX.
- Starch <=> Dextrin + Maltose (R02112, EC 3.2.1.1, 3.2.1.133). Catalysed by alpha-amylase: BN85306830; cyclomaltodextrinase / maltogenic alpha-amylase / neopullulanase: amyA (BN85306820), BN85314220.
- Dextrin => D-Glucose. Dextrin + H2O <=> D-Glucose + Dextrin (R01791, EC 3.2.1.10). Catalysed by oligo-1,6-glucosidase: BN85304680, BN85305640, amyA (BN85306900).
- Cyclomaltodextrin => Maltodextrin. Cyclomaltodextrin + H2O <=> Maltodextrin (R03122, EC 3.2.1.54). Catalysed by cyclomaltodextrinase / maltogenic alpha-amylase / neopullulanase: amyA, BN85314220.
- Maltodextrin => Maltose. Maltodextrin + H2O <=> Maltose (R11262, EC 3.2.1.1, 3.2.1.133). Catalysed by alpha-amylase: BN85306830; cyclomaltodextrinase / maltogenic alpha-amylase / neopullulanase: amyA, BN85314220.
- Sucrose => D-Glucose + D-Fructose. Sucrose + H2O <=> D-Fructose + D-Glucose (R00801, EC 3.2.1.10). Catalysed by oligo-1,6-glucosidase: BN85304680, BN85305640, amyA.
- D-Fructose => D-Fructose 6-phosphate. ATP + D-Fructose <=> ADP + D-Fructose 6-phosphate (R00760, EC 2.7.1.4). Catalysed by fructokinase: pfkB (BN85300560).
- Isomaltose => D-Glucose. Isomaltose + H2O <=> alpha-D-Glucose + D-Glucose (R01718, EC 3.2.1.10). Catalysed by oligo-1,6-glucosidase: BN85304680, BN85305640, amyA.
- beta-D-Glucoside => D-Glucose. beta-D-Glucoside + H2O <=> D-Glucose + ROH (R03527, EC 3.2.1.21). Catalysed by beta-glucosidase: BN85309520, bglX.

This pathway is Starch and sucrose metabolism - Acholeplasma brassicae.
KEGG pathway abra00500
Class: Metabolism > Carbohydrate metabolism

Modules complete in this genome
- Glycogen biosynthesis, glucose-1P => glycogen/starch (M00854)
